Organism: Mycolicibacterium agri. Proteins placed by automatic annotation (unreviewed entries).

Member: pyridoxal 5'-phosphate synthase (glutamine hydrolyzing) (EC 4.3.3.6); glutaminase (EC 3.5.1.2). Genes: pdxT (CQY20_07310, A0A2A7N9K4)
  aldehydo-D-ribose 5-phosphate + D-glyceraldehyde 3-phosphate + L-glutamine = pyridoxal 5'-phosphate + L-glutamate + phosphate + 3 H2O + H(+) [RHEA:31507]
  L-glutamine + H2O = L-glutamate + NH4(+) [RHEA:15889]

Pathway: pyridoxal 5'-phosphate biosynthesis (cofactor biosynthesis) in Mycolicibacterium agri.
